Pathway: C5-Branched dibasic acid metabolism - Bradyrhizobium guangdongense
KEGG pathway bgq00660
Organism: Bradyrhizobium guangdongense (Prokaryotes > Bacteria > Alphaproteobacteria > Bradyrhizobium)
The steps and any description are KEGG's general ones. This genome's genes are matched to them by orthology.
Class: Metabolism > Carbohydrate metabolism

Isoleucine biosynthesis, pyruvate => 2-oxobutanoate (module M00535, partly present)
1. Pyruvate => (R)-2-Methylmalate. Reaction R07399. No gene is listed for this step.
2. (R)-2-Methylmalate <=> 2-Methylmaleate. (R)-2-Methylmalate <=> 2-Methylmaleate + H2O (R03896, EC 4.2.1.35). Catalysed by 3-isopropylmalate/(R)-2-methylmalate dehydratase large subunit: leuC (X265_01820), leuC (X265_37975), leuC (X265_27740), leuC (X265_37665), leuC (X265_37730); 3-isopropylmalate/(R)-2-methylmalate dehydratase small subunit: leuD (X265_01780), leuD (X265_37980), leuD (X265_27745), leuD (X265_37725).
3. 2-Methylmaleate <=> D-erythro-3-Methylmalate. 2-Methylmaleate + H2O <=> D-erythro-3-Methylmalate (R03898, EC 4.2.1.35). Catalysed by 3-isopropylmalate/(R)-2-methylmalate dehydratase large subunit: leuC; 3-isopropylmalate/(R)-2-methylmalate dehydratase small subunit: leuD.
4. D-erythro-3-Methylmalate <=> 2-Oxobutanoate. 2-Oxobutanoate + CO2 + NADH + H+ <=> D-erythro-3-Methylmalate + NAD+ (R00994, EC 1.1.1.85). Catalysed by 3-isopropylmalate dehydrogenase: X265_26935, X265_27150, leuB (X265_01725).

Further reactions
Pyruvate => Parapyruvate. Parapyruvate <=> 2 Pyruvate (R00008, EC 4.1.3.17). Catalysed by 4-hydroxy-4-methyl-2-oxoglutarate aldolase: X265_38995, ligK (X265_24080).
Pyruvate => (S)-2-Acetolactate. (S)-2-Acetolactate + CO2 <=> 2 Pyruvate (R00226, EC 2.2.1.6). Catalysed by acetolactate synthase I/II/III large subunit: X265_16745, X265_26140, X265_30395, X265_38210, X265_09140, X265_10650; acetolactate synthase I/III small subunit: X265_10655.
Propanoyl-CoA + Glyoxylate <=> L-erythro-3-Methylmalyl-CoA (R00934, EC 4.1.3.24). Catalysed by malyl-CoA/(S)-citramalyl-CoA lyase: X265_31260.
Itaconate <=> Itaconyl-CoA. ATP + Itaconate + CoA <=> ADP + Orthophosphate + Itaconyl-CoA (R02404, EC 6.2.1.5). Catalysed by succinyl-CoA synthetase alpha subunit: X265_02005; succinyl-CoA synthetase beta subunit: X265_01995.
Itaconyl-CoA <=> Itaconate. Succinyl-CoA + Itaconate <=> Succinate + Itaconyl-CoA (R02407, EC 2.8.3.-). Catalysed by itaconate CoA-transferase: X265_30465, X265_39750, X265_31255.
(3S)-Citramalyl-CoA <=> Pyruvate. (3S)-Citramalyl-CoA <=> Acetyl-CoA + Pyruvate (R00237, EC 4.1.3.25). Catalysed by malyl-CoA/(S)-citramalyl-CoA lyase: X265_31260.
(S)-2-Methylmalate <=> (3S)-Citramalyl-CoA. Succinyl-CoA + (S)-2-Methylmalate <=> Succinate + (3S)-Citramalyl-CoA (R03154, EC 2.8.3.22). Catalysed by itaconate CoA-transferase: X265_30465, X265_39750, X265_31255.
